Organism: Fragaria vesca
Source: MapMan bin assignment (PLAZA 5.0)

Component (1):
FvH4_5g30460

Component YIP4 (1):
FvH4_4g09840

Component YIP5 (1):
FvH4_6g05750

MapMan bin: Vesicle trafficking > exocytic trafficking > secretory vesicle trafficking > ECHIDNA-YIP trafficking complex
Identifier: 22.5.3.2
Parent bin: Vesicle trafficking > exocytic trafficking > secretory vesicle trafficking
Child terms with annotated genes: Vesicle trafficking > exocytic trafficking > secretory vesicle trafficking > ECHIDNA-YIP trafficking complex > component ECHIDNA (1); Vesicle trafficking > exocytic trafficking > secretory vesicle trafficking > ECHIDNA-YIP trafficking complex > component YIP4 (1); Vesicle trafficking > exocytic trafficking > secretory vesicle trafficking > ECHIDNA-YIP trafficking complex > component YIP5 (1)
